(S)-3-hydroxy-3-methylglutaryl-CoA degradation in Seriola dumerili

Class: Metabolic intermediate metabolism. Proteins placed by automatic annotation (unreviewed entries).

Sub-pathway: acetoacetate from (S)-3-hydroxy-3-methylglutaryl-CoA
Step 1 of 1: hydroxymethylglutaryl-CoA lyase (EC 4.1.3.4). Genes: ENSSDUG00000012531.1 (A0A3B4UES9), ENSSDUG00000023293.1 (A0A3B4VN77)
  (3S)-3-hydroxy-3-methylglutaryl-CoA = acetoacetate + acetyl-CoA [RHEA:24404]
